Streptomycin biosynthesis - Mucinivorans hirudinis
KEGG pathway rbc00521
Organism: Mucinivorans hirudinis (Prokaryotes > Bacteria > Bacteroidota > Mucinivorans)
Projected from a reference pathway through KEGG orthologs, so not all of it need apply to this organism.
Class: Metabolism > Biosynthesis of other secondary metabolites

Streptomycin is an aminocyclitol-aminoglycoside antibiotic produced by Streptomyces griseus. Streptomycin consists of aminocyclitol (streptidine), 6-deoxyhexose (streptose), and N-methyl-L-glucosamine moieties, which are formed by independent biosynthetic pathways. All of the moieties are derived from D-glucose. The streptidine moiety is synthesized via myo-inositol, which is then oxidized at C-1 and transaminated to give scyllo-inosamine. After phosphorylation, the compound is transamidinated by arginine. The same procedure is repeated at the C-3 position. The streptose moiety is made from D-glucose via a dTDP-glucose pathway. The exact biosynthetic route for the N-methyl-L-glucosamine moiety is unknown, though the biosynthetic gene cluster have been proposed.

dTDP-L-Rha biosynthesis, Glc-1P => dTDP-L-Rha (module M00793, complete in this genome)
Step 1: D-Glucose 1-phosphate => dTDP-glucose. dTTP + D-Glucose 1-phosphate <=> Diphosphate + dTDP-glucose (R02328, EC 2.7.7.24). Catalysed by glucose-1-phosphate thymidylyltransferase: BN938_2861.
Step 2: dTDP-glucose => dTDP-4-oxo-6-deoxy-D-glucose. dTDP-glucose <=> dTDP-4-oxo-6-deoxy-D-glucose + H2O (R06513, EC 4.2.1.46). Catalysed by dTDP-glucose 4,6-dehydratase: BN938_2859.
Step 3: dTDP-4-oxo-6-deoxy-D-glucose <=> dTDP-4-dehydro-beta-L-rhamnose (R06514, EC 5.1.3.13). Catalysed by dTDP-4-dehydrorhamnose 3,5-epimerase: BN938_2860.
Step 4: dTDP-4-dehydro-beta-L-rhamnose => dTDP-L-rhamnose. dTDP-L-rhamnose + NADP+ <=> dTDP-4-dehydro-beta-L-rhamnose + NADPH + H+ (R02777, EC 1.1.1.133). Catalysed by dTDP-4-dehydrorhamnose reductase: BN938_2858.

Further reactions
- D-Glucose 1-phosphate <=> D-Glucose 6-phosphate (R08639, EC 5.4.2.2). Catalysed by phosphoglucomutase: BN938_3060.
- 1D-myo-Inositol 3-phosphate => myo-Inositol. 1D-myo-Inositol 3-phosphate + H2O <=> myo-Inositol + Orthophosphate (R01187, EC 3.1.3.25). Catalysed by myo-inositol-1(or 4)-monophosphatase: BN938_0830, BN938_1042.
- D-Glucose => D-Glucose 6-phosphate. ATP + D-Glucose <=> ADP + D-Glucose 6-phosphate (R00299, EC 2.7.1.1, 2.7.1.2). Catalysed by hexokinase: BN938_0267; glucokinase: BN938_2136.

Compounds on the reference map, across all species
D-Glucose; D-Glucose 6-phosphate; D-Glucose 1-phosphate; myo-Inositol; Streptomycin; dTDP-4-dehydro-beta-L-rhamnose; 2,4,6/3,5-Pentahydroxycyclohexanone; dTDP-glucose; Streptidine 6-phosphate; Streptomycin 6-phosphate; 1-Amino-1-deoxy-scyllo-inositol; Dihydrostreptomycin 6-phosphate; 1-Amino-1-deoxy-scyllo-inositol 4-phosphate; 1-Guanidino-1-deoxy-scyllo-inositol 4-phosphate; 1D-1-Guanidino-3-amino-1,3-dideoxy-scyllo-inositol; dTDP-L-rhamnose; dTDP-L-dihydrostreptose; 1D-myo-Inositol 3-phosphate; 1-Guanidino-1-deoxy-scyllo-inositol; 1D-1-Guanidino-1-deoxy-3-dehydro-scyllo-inositol; O-(1->4)-alpha-L-Dihydrostreptosyl-streptidine 6-phosphate; NDP-N-methyl-L-glucosamine; N1-Amidinostreptamine 6-phosphate; dTDP-4-oxo-6-deoxy-D-glucose

Modules complete in this genome
- dTDP-L-Rha biosynthesis, Glc-1P => dTDP-L-Rha (M00793)

Related pathways
- Polyketide sugar unit biosynthesis; Neomycin, kanamycin and gentamicin biosynthesis
